Others in Obesumbacterium proteus DSM 2777
Subsystem of AGORA2 Obesumbacterium proteus DSM 2777, a genome-scale metabolic model of Obesumbacterium proteus DSM 2777, version 2.01. It holds 4 reactions and 7 genes.
Reactions are grouped by the subsystem they have in other AGORA2 strains.

1. Carnityl-CoA dehydratse, EC 4.2.1.149
   L-Carnitinyl-CoA <=> crotonobetainyl-CoA + H2O  (cytoplasm)
   Genes: DSM2777_RS06100

2. Malonate decarboxylase, EC 4.1.1.89
   Malonate + H+ => Acetate + CO2  (cytoplasm)
   Genes: DSM2777_RS12340 and DSM2777_RS12350 and DSM2777_RS12330 and unknown gene and DSM2777_RS12345 and unknown genes

3. NADPH protein-disulfide oxidoreductase
   NADP+ + Protein dithiol <=> H+ + NADPH + Protein disulfide  (cytoplasm)
   Genes: DSM2777_RS23420

4. Peptide-methionine thioredoxin-disulfide S-oxidoreductase
   H2O + Peptide-L-methionine + Oxidized thioredoxin <=> Peptide-L-methionine (R)-S-oxide + Reduced thioredoxin  (cytoplasm)
   Genes: DSM2777_RS10085

Genes: DSM2777_RS06100, DSM2777_RS12340, DSM2777_RS12350, DSM2777_RS12330, DSM2777_RS12345, DSM2777_RS23420, DSM2777_RS10085